Riboflavin biosynthesis in Thermocrinis albus DSM 14484

Class: Cofactor biosynthesis. Proteins placed by automatic annotation (unreviewed entries).

Sub-pathway: 2-hydroxy-3-oxobutyl phosphate from D-ribulose 5-phosphate
Step 1 of 1: 3,4-dihydroxy-2-butanone-4-phosphate synthase (EC 4.1.99.12); GTP cyclohydrolase II (EC 3.5.4.25). Genes: ribBA (Thal_0286, D3SP34)
  D-ribulose 5-phosphate = (2S)-2-hydroxy-3-oxobutyl phosphate + formate + H(+) [RHEA:18457]
  GTP + 4 H2O = 2,5-diamino-6-hydroxy-4-(5-phosphoribosylamino)-pyrimidine + formate + 2 phosphate + 3 H(+) [RHEA:23704]

Sub-pathway: 5-amino-6-(D-ribitylamino)uracil from GTP
Step 2 of 4: diaminohydroxyphosphoribosylaminopyrimidine deaminase (EC 3.5.4.26); 5-amino-6-(5-phosphoribosylamino)uracil reductase (EC 1.1.1.193). Genes: Thal_1370 (D3SMM1)
  2,5-diamino-6-hydroxy-4-(5-phosphoribosylamino)-pyrimidine + H2O + H(+) = 5-amino-6-(5-phospho-D-ribosylamino)uracil + NH4(+) [RHEA:21868]
  5-amino-6-(5-phospho-D-ribitylamino)uracil + NADP(+) = 5-amino-6-(5-phospho-D-ribosylamino)uracil + NADPH + H(+) [RHEA:17845]

Sub-pathway: riboflavin from 2-hydroxy-3-oxobutyl phosphate and 5-amino-6-(D-ribitylamino)uracil
Step 1 of 2: 6,7-dimethyl-8-ribityllumazine synthase (EC 2.5.1.78). Genes: ribH (Thal_1266, D3SMB8)
  (2S)-2-hydroxy-3-oxobutyl phosphate + 5-amino-6-(D-ribitylamino)uracil = 6,7-dimethyl-8-(1-D-ribityl)lumazine + phosphate + 2 H2O + H(+) [RHEA:26152]

Not placed at a step:
Member: 2,5-diamino-6-(ribosylamino)-4(3H)-pyrimidinone 5'-phosphate reductase (EC 1.1.1.302). Genes: Thal_0895 (D3SL97)
  2,5-diamino-6-(1-D-ribitylamino)pyrimidin-4(3H)-one 5'-phosphate + NADP(+) = 2,5-diamino-6-(1-D-ribosylamino)pyrimidin-4(3H)-one 5'-phosphate + NADPH + H(+) [RHEA:27278]
  2,5-diamino-6-(1-D-ribitylamino)pyrimidin-4(3H)-one 5'-phosphate + NAD(+) = 2,5-diamino-6-(1-D-ribosylamino)pyrimidin-4(3H)-one 5'-phosphate + NADH + H(+) [RHEA:27274]
